UDP-N-acetylgalactosamine biosynthesis

Organism: Salvia hispanica
Source: Plant Reactome R-SHI-1119386; GO: UDP-N-acetylgalactosamine biosynthetic process (GO:0019277)

Inferred computationally, by protein orthology, from the curated rice pathway; names of forms and residue numbers follow that pathway's proteins.

Parent pathway: Secondary metabolism

Steps in order:

(1) Glucosamine--fructose-6-phosphate aminotransferase (isomerizing)
Fru(6)P + L-Gln → L-Glu + GlcN6P
Location: cytosol
Catalysed by: g30846, L-glutamine:D-fructose-6-phosphate transaminase (isomerizing) activity (EC 2.6.1.16)
Where:
  Fru(6)P = beta-D-fructofuranose 6-phosphate(2-)
  L-Gln = L-glutamine zwitterion
  L-Glu = L-glutamate(1-)
  GlcN6P = alpha-D-glucosamine 6-phosphate(1-)
Next: step 2

(2) Glucosamine-phosphate N-acetyltransferase
Ac-CoA + GlcN6P → CoA-SH + AcGlcN6P
Location: cytosol
Catalysed by: g6126, glucosamine 6-phosphate N-acetyltransferase activity (EC 2.3.1.4)
Where:
  Ac-CoA = acetyl-CoA(4-)
  CoA-SH = coenzyme A(4-)
  AcGlcN6P = N-acetyl-D-glucosamine 6-phosphate(2-)
Next: step 3

(3) Phosphoacetylglucosamine mutase
AcGlcN6P → AcGlcN1P
Location: cytosol
Catalysed by: g20844, phosphoacetylglucosamine mutase activity (EC 5.4.2.3)
Where:
  AcGlcN1P = N-acetyl-alpha-D-glucosamine 1-phosphate(2-)

Participating genes (3): g20844, g30846, g6126